Organism: Scardovia wiggsiae F0424. Proteins placed by automatic annotation (unreviewed entries).

Sub-pathway: nicotinate D-ribonucleotide from nicotinate
Step 1 of 1: nicotinate phosphoribosyltransferase (EC 6.3.4.21). Genes: HMPREF9156_00954 (J0WY18)
  5-phospho-alpha-D-ribose 1-diphosphate + nicotinate + ATP + H2O = nicotinate beta-D-ribonucleotide + ADP + phosphate + diphosphate [RHEA:36163]

Sub-pathway: deamido-NAD(+) from nicotinate D-ribonucleotide
Step 1 of 1: nicotinate-nucleotide adenylyltransferase (EC 2.7.7.18). Genes: nadD (HMPREF9156_01106, J0WZS1)
  nicotinate beta-D-ribonucleotide + ATP + H(+) = deamido-NAD(+) + diphosphate [RHEA:22860]

Sub-pathway: NAD(+) from deamido-NAD(+) (L-Gln route)
Step 1 of 1: NAD(+) synthase (glutamine-hydrolyzing) (EC 6.3.5.1). Genes: nadE (HMPREF9156_00145, J0X1V0)
  deamido-NAD(+) + L-glutamine + ATP + H2O = L-glutamate + AMP + diphosphate + NAD(+) + H(+) [RHEA:24384]

Pathway: NAD(+) biosynthesis (cofactor biosynthesis) in Scardovia wiggsiae F0424.
